# Lipid metabolism > fatty acid biosynthesis > fatty acid desaturation > electron supply

Organism: Elaeis guineensis
Source: MapMan bin assignment (PLAZA 5.0)

Lipid metabolism > fatty acid biosynthesis > fatty acid desaturation > electron supply > NADH:cytochrome-b5 reductase (CBR1) (3):
p5.00_sc00144_p0009, p5.00_sc00015_p0111, p5.00_sc00897_p0001

Lipid metabolism > fatty acid biosynthesis > fatty acid desaturation > electron supply > cytochrome electron shuttle hemoprotein (Cyt-b5) (7):
- p5.00_sc00002_p0300
- p5.00_sc00006_p0172
- p5.00_sc00016_p0191
- p5.00_sc00034_p0096
- p5.00_sc00073_p0037
- p5.00_sc00095_p0021
- p5.00_sc00256_p0007

Identifier: 5.1.7.1
Parent bin: Lipid metabolism > fatty acid biosynthesis > fatty acid desaturation
Child terms with annotated genes: Lipid metabolism > fatty acid biosynthesis > fatty acid desaturation > electron supply > NADH:cytochrome-b5 reductase (CBR1) (3); Lipid metabolism > fatty acid biosynthesis > fatty acid desaturation > electron supply > cytochrome electron shuttle hemoprotein (Cyt-b5) (7)
